L-leucine biosynthesis in Corynebacterium phoceense

Class: Amino-acid biosynthesis. Proteins placed by automatic annotation (unreviewed entries).

Sub-pathway: L-leucine from 3-methyl-2-oxobutanoate
Step 1 of 4: 2-isopropylmalate synthase (EC 2.3.3.13). Genes: leuA (EJK80_01375, A0A540R951)
  3-methyl-2-oxobutanoate + acetyl-CoA + H2O = (2S)-2-isopropylmalate + CoA + H(+) [RHEA:21524]
Step 2 of 4: 3-isopropylmalate dehydratase (EC 4.2.1.33). Genes: leuC (EJK80_08355, A0A540R642), leuD (EJK80_08360, A0A540R6A4)
  (2R,3S)-3-isopropylmalate = (2S)-2-isopropylmalate [RHEA:32287]
Step 3 of 4: 3-isopropylmalate dehydrogenase (EC 1.1.1.85). Genes: leuB (EJK80_11145, A0A540R513)
  (2R,3S)-3-isopropylmalate + NAD(+) = 4-methyl-2-oxopentanoate + CO2 + NADH [RHEA:32271]
Step 4 of 4: branched-chain-amino-acid transaminase (EC 2.6.1.42). Genes: EJK80_01135 (A0A540RAF3)
  L-leucine + 2-oxoglutarate = 4-methyl-2-oxopentanoate + L-glutamate [RHEA:18321]
  L-valine + 2-oxoglutarate = 3-methyl-2-oxobutanoate + L-glutamate [RHEA:24813]
  L-isoleucine + 2-oxoglutarate = (S)-3-methyl-2-oxopentanoate + L-glutamate [RHEA:24801]
